Lipid IV(A) biosynthesis in Colwellia psychrerythraea 34H

Class: Glycolipid biosynthesis. Proteins placed by automatic annotation (unreviewed entries).

Sub-pathway: lipid IV(A) from (3R)-3-hydroxytetradecanoyl-[acyl-carrier-protein] and UDP-N-acetyl-alpha-D-glucosamine
Step 1 of 6: acyl-[acyl-carrier-protein]--UDP-N-acetylglucosamine O-acyltransferase (EC 2.3.1.129). Genes: lpxA (CPS_1565, Q485F8)
  a (3R)-hydroxyacyl-[ACP] + UDP-N-acetyl-alpha-D-glucosamine = a UDP-3-O-[(3R)-3-hydroxyacyl]-N-acetyl-alpha-D-glucosamine + holo-[ACP] [RHEA:67812]
Step 4 of 6: UDP-2,3-diacylglucosamine diphosphatase (EC 3.6.1.54). Genes: lpxH (CPS_3794, Q47XL3)
  UDP-2-N,3-O-bis[(3R)-3-hydroxytetradecanoyl]-alpha-D-glucosamine + H2O = 2-N,3-O-bis[(3R)-3-hydroxytetradecanoyl]-alpha-D-glucosaminyl 1-phosphate + UMP + 2 H(+) [RHEA:25213]
